Glycine, serine and threonine metabolism - Marinobacter nauticus ATCC 49840
KEGG pathway mhc00260
Organism: Marinobacter nauticus ATCC 49840 (Prokaryotes > Bacteria > other Gammaproteobacteria > Marinobacter)
Derived from the reference map by orthology, which does not show that the pathway is active here.
Class: Metabolism > Amino acid metabolism

[Threonine biosynthesis, aspartate => homoserine => threonine (module M00018, complete in this genome)]
1. L-Aspartate => 4-Phospho-L-aspartate. ATP + L-Aspartate <=> ADP + 4-Phospho-L-aspartate (R00480, EC 2.7.2.4). Catalysed by aspartate kinase: MARHY0146, lysC (MARHY2320).
2. 4-Phospho-L-aspartate => L-Aspartate 4-semialdehyde. L-Aspartate 4-semialdehyde + Orthophosphate + NADP+ <=> 4-Phospho-L-aspartate + NADPH + H+ (R02291, EC 1.2.1.11). Catalysed by aspartate-semialdehyde dehydrogenase: asd (MARHY1723).
3. L-Aspartate 4-semialdehyde <=> L-Homoserine. L-Homoserine + NAD+ <=> L-Aspartate 4-semialdehyde + NADH + H+ (R01773, EC 1.1.1.3). Catalysed by homoserine dehydrogenase: hom (MARHY0943). Alternatively: L-Homoserine + NADP+ <=> L-Aspartate 4-semialdehyde + NADPH + H+ (R01775, EC 1.1.1.3). Catalysed by homoserine dehydrogenase: hom.
4. L-Homoserine => O-Phospho-L-homoserine. ATP + L-Homoserine <=> ADP + O-Phospho-L-homoserine (R01771, EC 2.7.1.39). Catalysed by phosphoserine / homoserine phosphotransferase: thrH (MARHY1703).
5. O-Phospho-L-homoserine => L-Threonine. O-Phospho-L-homoserine + H2O <=> L-Threonine + Orthophosphate (R01466, EC 4.2.3.1). Catalysed by threonine synthase: thrC (MARHY0944).

[Ectoine biosynthesis, aspartate => ectoine (module M00033, complete in this genome)]
1. L-Aspartate => 4-Phospho-L-aspartate. Reaction R00480 (MARHY0146, lysC), as in step 1 of module M00018.
2. 4-Phospho-L-aspartate => L-Aspartate 4-semialdehyde. Reaction R02291 (asd), as in step 2 of module M00018.
3. L-Aspartate 4-semialdehyde => L-2,4-Diaminobutanoate. L-Glutamate + L-Aspartate 4-semialdehyde <=> 2-Oxoglutarate + L-2,4-Diaminobutanoate (R06977, EC 2.6.1.76). Catalysed by diaminobutyrate-2-oxoglutarate transaminase: MARHY0145.
4. L-2,4-Diaminobutanoate => N(gamma)-Acetyldiaminobutyrate. L-2,4-Diaminobutanoate + Acetyl-CoA <=> N(gamma)-Acetyldiaminobutyrate + CoA (R06978, EC 2.3.1.178). Catalysed by L-2,4-diaminobutyric acid acetyltransferase: ectA (MARHY0144).
5. N(gamma)-Acetyldiaminobutyrate => Ectoine. N(gamma)-Acetyldiaminobutyrate <=> H2O + Ectoine (R06979, EC 4.2.1.108). Catalysed by L-ectoine synthase: MARHY0065.

[Serine biosynthesis, glycerate-3P => serine (module M00020, complete in this genome)]
1. 3-Phospho-D-glycerate <=> 3-Phosphonooxypyruvate. 3-Phospho-D-glycerate + NAD+ <=> 3-Phosphonooxypyruvate + NADH + H+ (R01513, EC 1.1.1.95). Catalysed by D-3-phosphoglycerate dehydrogenase / 2-oxoglutarate reductase: serA (MARHY2707).
2. 3-Phosphonooxypyruvate <=> O-Phospho-L-serine. O-Phospho-L-serine + 2-Oxoglutarate <=> 3-Phosphonooxypyruvate + L-Glutamate (R04173, EC 2.6.1.52). Catalysed by phosphoserine aminotransferase: serC (MARHY2259).
3. O-Phospho-L-serine => L-Serine. O-Phospho-L-serine + H2O <=> L-Serine + Orthophosphate (R00582, EC 3.1.3.3). Catalysed by phosphoserine phosphatase: serB (MARHY2674); phosphoserine / homoserine phosphotransferase: thrH.

[Betaine biosynthesis, choline => betaine (module M00555, complete in this genome)]
1. Choline => Betaine aldehyde. Choline + Acceptor <=> Betaine aldehyde + Reduced acceptor (R01025, EC 1.1.99.1). Catalysed by choline dehydrogenase: betA (MARHY3768).
2. Betaine aldehyde => Betaine. Betaine aldehyde + NAD+ + H2O <=> Betaine + NADH + 2 H+ (R02565, EC 1.2.1.8). Catalysed by betaine-aldehyde dehydrogenase: betB (MARHY3769). Alternatively: Betaine aldehyde + NADP+ + H2O <=> Betaine + NADPH + 2 H+ (R02566, EC 1.2.1.8). Catalysed by betaine-aldehyde dehydrogenase: betB.

[Further reactions]
* Glycine <=> L-Serine. 5,10-Methylenetetrahydrofolate + Glycine + H2O <=> Tetrahydrofolate + L-Serine (R00945, EC 2.1.2.1). Catalysed by glycine hydroxymethyltransferase: glyA (MARHY0711).
* L-Serine => Pyruvate. L-Serine <=> Pyruvate + Ammonia (R00220, EC 4.3.1.19). Catalysed by threonine dehydratase: ilvA (MARHY3317).
* Dihydrolipoylprotein => Lipoylprotein. Dihydrolipoylprotein + NAD+ <=> Lipoylprotein + NADH + H+ (R03815, EC 1.8.1.4). Catalysed by dihydrolipoyl dehydrogenase: lpd (MARHY2122), MARHY1964, MARHY3382.
* Ectoine => 5-Hydroxyectoine. Ectoine + 2-Oxoglutarate + Oxygen <=> 5-Hydroxyectoine + Succinate + CO2 (R08050, EC 1.14.11.55). Catalysed by ectoine hydroxylase: ectD (MARHY1452), ectD (MARHY3849).
* L-Threonine => 2-Oxobutanoate. L-Threonine <=> 2-Oxobutanoate + Ammonia (R00996, EC 4.3.1.19). Catalysed by threonine dehydratase: ilvA.
* L-Serine <=> D-Serine (R00589, EC 5.1.1.10). Catalysed by amino-acid racemase: MARHY2216.
* L-Serine => Phosphatidylserine. CDP-diacylglycerol + L-Serine <=> CMP + Phosphatidylserine (R01800, EC 2.7.8.8). Catalysed by CDP-diacylglycerol---serine O-phosphatidyltransferase: pssA (MARHY0757).
* L-Serine => L-Tryptophan. L-Serine + Indoleglycerol phosphate <=> L-Tryptophan + D-Glyceraldehyde 3-phosphate + H2O (R02722, EC 4.2.1.20). Catalysed by tryptophan synthase alpha chain: trpA (MARHY1729); tryptophan synthase beta chain: trpB (MARHY1728); tryptophan synthase beta chain: trpB (MARHY3002).
* D-Glycerate <=> Hydroxypyruvate. D-Glycerate + NAD+ <=> Hydroxypyruvate + NADH + H+ (R01388, EC 1.1.1.29). Catalysed by glycerate dehydrogenase: hprA (MARHY2993).
* D-Glycerate => 2-Phospho-D-glycerate. D-Glycerate + ATP <=> 2-Phospho-D-glycerate + ADP (R08572, EC 2.7.1.165). Catalysed by glycerate 2-kinase: garK (MARHY1249).
* 2-Phospho-D-glycerate <=> 3-Phospho-D-glycerate (R01518, EC 5.4.2.12). Catalysed by 2,3-bisphosphoglycerate-independent phosphoglycerate mutase: gpmM (MARHY3106).

[Other genes on the map]
* gcvH (MARHY0681): glycine cleavage complex protein H, carrier of aminomethyl moiety via covalently bound lipoyl cofactor [K02437]

[Modules complete in this genome]
* Serine biosynthesis, glycerate-3P => serine (M00020)
* Ectoine biosynthesis, aspartate => ectoine (M00033)
* Threonine biosynthesis, aspartate => homoserine => threonine (M00018)
* Betaine biosynthesis, choline => betaine (M00555)
